Heme O biosynthesis in Methylobacterium pseudosasicola

Class: Porphyrin-containing compound metabolism. Proteins placed by automatic annotation (unreviewed entries).

Sub-pathway: heme O from protoheme
Step 1 of 1: heme o synthase (EC 2.5.1.141). Genes: ctaB (SAMN05192568_1008166, A0A1I4JP07)
  heme b + (2E,6E)-farnesyl diphosphate + H2O = Fe(II)-heme o + diphosphate [RHEA:28070]
